Protein lipoylation via endogenous pathway in Nostoc cycadae WK-1

Class: Protein modification. Proteins placed by automatic annotation (unreviewed entries).

Sub-pathway: protein N(6)-(lipoyl)lysine from octanoyl-[acyl-carrier-protein]
Step 1 of 2: lipoyl(octanoyl) transferase (EC 2.3.1.181). Genes: lipB (NCWK1_0774, A0A2H6LCW9)
  octanoyl-[ACP] + L-lysyl-[protein] = N(6)-octanoyl-L-lysyl-[protein] + holo-[ACP] + H(+) [RHEA:17665]
Step 2 of 2: lipoyl synthase (EC 2.8.1.8). Genes: lipA (NCWK1_3738, A0A2H6LL89), lipA (NCWK1_3952, A0A2H6LLT3)
  [[Fe-S] cluster scaffold protein carrying a second [4Fe-4S](2+) cluster] + N(6)-octanoyl-L-lysyl-[protein] + 2 oxidized [2Fe-2S]-[ferredoxin] + 2 S-adenosyl-L-methionine + 4 H(+) = [[Fe-S] cluster scaffold protein] + N(6)-[(R)-dihydrolipoyl]-L-lysyl-[protein] + 4 Fe(3+) + 2 hydrogen sulfide + 2 5'-deoxyadenosine + 2 L-methionine + 2 reduced [2Fe-2S]-[ferredoxin] [RHEA:16585]
